Pentose phosphate pathway in Klebsiella oxytoca CHS143
Subsystem of AGORA2 Klebsiella oxytoca CHS143, a genome-scale metabolic model of Klebsiella oxytoca CHS143, version 2.01. It holds 29 reactions and 53 genes.
Reactions are grouped by the subsystem they have in other AGORA2 strains.

- 5-Dehydro-D-gluconate + proton + Nicotinamide adenine dinucleotide phosphate - reduced <=> D-gluconate + Nicotinamide adenine dinucleotide phosphate in the cytoplasm. 5-dehydro-D-gluconate reductase (EC 1.1.1.69), encoded by Klebsiella_oxytoca_CHS143__.RAST.CDS.1531.
- Gluconolactone + Water <=> D-gluconate + proton in the cytoplasm. D-Glucono-1,5-lactone lactonohydrolase (EC 3.1.1.17), encoded by Klebsiella_oxytoca_CHS143__.RAST.CDS.295.
- D-gluconate => 2-Dehydro-3-deoxy-D-gluconate + Water in the cytoplasm. Gluconate dehydratase (EC 4.2.1.39), encoded by Klebsiella_oxytoca_CHS143__.RAST.CDS.4058.
- ATP + D-gluconate => 6-Phospho-D-gluconate + ADP + proton in the cytoplasm. gluconokinase (EC 2.7.1.12), encoded by Klebsiella_oxytoca_CHS143__.RAST.CDS.514.
- 6-Phospho-D-gluconate => 2-Dehydro-3-deoxy-D-gluconate 6-phosphate + Water in the cytoplasm. 6-phosphogluconate dehydratase (EC 4.2.1.12), encoded by Klebsiella_oxytoca_CHS143__.RAST.CDS.3941.
- 2-Dehydro-3-deoxy-D-gluconate 6-phosphate => Glyceraldehyde 3-phosphate + Pyruvate in the cytoplasm. 2-dehydro-3-deoxy-phosphogluconate aldolase (EC 4.1.2.14), no gene assigned.
- 2-deoxy-D-ribose 5-phosphate(2-) <=> Acetaldehyde + Glyceraldehyde 3-phosphate in the cytoplasm. 2-Deoxy-D-ribose-5-phosphate acetaldehyde-lyase (EC 4.1.2.4), encoded by Klebsiella_oxytoca_CHS143__.RAST.CDS.1102 or Klebsiella_oxytoca_CHS143__.RAST.CDS.5140.
- Glyceraldehyde 3-phosphate + Sedoheptulose 7-phosphate <=> D-Erythrose 4-phosphate + D-Fructose 6-phosphate in the cytoplasm. Transaldolase (EC 2.2.1.2), encoded by Klebsiella_oxytoca_CHS143__.RAST.CDS.5211 or Klebsiella_oxytoca_CHS143__.RAST.CDS.2613 or Klebsiella_oxytoca_CHS143__.RAST.CDS.19 or Klebsiella_oxytoca_CHS143__.RAST.CDS.1128.
- Sedoheptulose 1,7-bisphosphate <=> Dihydroxyacetone phosphate + D-Erythrose 4-phosphate in the cytoplasm. Sedoheptulose 1,7-bisphosphate D-glyceraldehyde-3-phosphate-lyase (EC 4.1.2.13), encoded by Klebsiella_oxytoca_CHS143__.RAST.CDS.1558 or Klebsiella_oxytoca_CHS143__.RAST.CDS.5372 or Klebsiella_oxytoca_CHS143__.RAST.CDS.2429 or Klebsiella_oxytoca_CHS143__.RAST.CDS.4243.
- D-Erythrose 4-phosphate + D-xylulose 5-phosphate(2-) <=> D-Fructose 6-phosphate + Glyceraldehyde 3-phosphate in the cytoplasm. Transketolase (EC 2.2.1.1), encoded by Klebsiella_oxytoca_CHS143__.RAST.CDS.2614 or Klebsiella_oxytoca_CHS143__.RAST.CDS.5205 or Klebsiella_oxytoca_CHS143__.RAST.CDS.4550 or Klebsiella_oxytoca_CHS143__.RAST.CDS.5380 or Klebsiella_oxytoca_CHS143__.RAST.CDS.1891 or Klebsiella_oxytoca_CHS143__.RAST.CDS.4431 or Klebsiella_oxytoca_CHS143__.RAST.CDS.2141 or Klebsiella_oxytoca_CHS143__.RAST.CDS.2323 or Klebsiella_oxytoca_CHS143__.RAST.CDS.2140 or Klebsiella_oxytoca_CHS143__.RAST.CDS.4432 or Klebsiella_oxytoca_CHS143__.RAST.CDS.1890 or Klebsiella_oxytoca_CHS143__.RAST.CDS.2324.
- alpha-D-Ribose 5-phosphate + D-xylulose 5-phosphate(2-) <=> Glyceraldehyde 3-phosphate + Sedoheptulose 7-phosphate in the cytoplasm. Transketolase (EC 2.2.1.1), encoded by Klebsiella_oxytoca_CHS143__.RAST.CDS.5205 or Klebsiella_oxytoca_CHS143__.RAST.CDS.2614 or Klebsiella_oxytoca_CHS143__.RAST.CDS.4550 or Klebsiella_oxytoca_CHS143__.RAST.CDS.5380 or Klebsiella_oxytoca_CHS143__.RAST.CDS.4431 or Klebsiella_oxytoca_CHS143__.RAST.CDS.1891 or Klebsiella_oxytoca_CHS143__.RAST.CDS.2141 or Klebsiella_oxytoca_CHS143__.RAST.CDS.2323 or Klebsiella_oxytoca_CHS143__.RAST.CDS.2140 or Klebsiella_oxytoca_CHS143__.RAST.CDS.4432 or Klebsiella_oxytoca_CHS143__.RAST.CDS.1890 or Klebsiella_oxytoca_CHS143__.RAST.CDS.2324.
- ATP + Sedoheptulose 7-phosphate => ADP + proton + Sedoheptulose 1,7-bisphosphate in the cytoplasm. ATPSedoheptulose 7-phosphate 1-phosphotransferase (EC 2.7.1.11), encoded by Klebsiella_oxytoca_CHS143__.RAST.CDS.42 or Klebsiella_oxytoca_CHS143__.RAST.CDS.79.
- 6-Phospho-D-gluconate + Nicotinamide adenine dinucleotide phosphate => Carbon dioxide + Nicotinamide adenine dinucleotide phosphate - reduced + D-ribulose 5-phosphate(2-) in the cytoplasm. Phosphogluconate Dehydrogenase (EC 1.1.1.351, 1.1.1.44), encoded by Klebsiella_oxytoca_CHS143__.RAST.CDS.4178.
- D-ribulose 5-phosphate(2-) <=> D-xylulose 5-phosphate(2-) in the cytoplasm. Ribulose 5-Phosphate 3-Epimerase (EC 5.1.3.1), encoded by Klebsiella_oxytoca_CHS143__.RAST.CDS.5143 or Klebsiella_oxytoca_CHS143__.RAST.CDS.5186 or Klebsiella_oxytoca_CHS143__.RAST.CDS.552.
- alpha-D-Ribose 5-phosphate <=> D-ribulose 5-phosphate(2-) in the cytoplasm. Ribose-5-Phosphate Isomerase (EC 5.3.1.6), encoded by Klebsiella_oxytoca_CHS143__.RAST.CDS.5362 or Klebsiella_oxytoca_CHS143__.RAST.CDS.2612 or Klebsiella_oxytoca_CHS143__.RAST.CDS.5191 or Klebsiella_oxytoca_CHS143__.RAST.CDS.739.
- 6-Phospho-D-gluconate + Nicotinamide adenine dinucleotide => Carbon dioxide + Nicotinamide adenine dinucleotide - reduced + D-ribulose 5-phosphate(2-) in the cytoplasm. phosphogluconate dehydrogenase, NAD-dependent, encoded by Klebsiella_oxytoca_CHS143__.RAST.CDS.4178.
- ATP + 2-deoxy-D-ribose => 2-deoxy-D-ribose 5-phosphate(2-) + ADP + proton in the cytoplasm. Deoxyribokinase (EC 2.7.1.15), encoded by Klebsiella_oxytoca_CHS143__.RAST.CDS.1559 or Klebsiella_oxytoca_CHS143__.RAST.CDS.5144 or Klebsiella_oxytoca_CHS143__.RAST.CDS.5789 or Klebsiella_oxytoca_CHS143__.RAST.CDS.1932 or Klebsiella_oxytoca_CHS143__.RAST.CDS.119.
- 2-Deoxy-D-ribose 1-phosphate <=> 2-deoxy-D-ribose 5-phosphate(2-) in the cytoplasm. 2-Deoxy-D-Ribose 1-Phosphate 1, 5-Phosphomutase Ec:5.4.2.7, encoded by Klebsiella_oxytoca_CHS143__.RAST.CDS.1104.
- beta-D-glucose 6-phosphate + Nicotinamide adenine dinucleotide phosphate <=> 6-phospho-D-glucono-1,5-lactone + proton + Nicotinamide adenine dinucleotide phosphate - reduced in the cytoplasm. beta-D-Glucose-6-phosphateNADP+ 1-oxoreductase (EC 1.1.1.49), encoded by Klebsiella_oxytoca_CHS143__.RAST.CDS.3942.
- 6-phospho-D-glucono-1,5-lactone + Water => 6-Phospho-D-gluconate + proton in the cytoplasm. 6-Phosphogluconolactonase (EC 3.1.1.31), encoded by Klebsiella_oxytoca_CHS143__.RAST.CDS.2091.
- D-Glucose 6-phosphate + Nicotinamide adenine dinucleotide phosphate => 6-phospho-D-glucono-1,5-lactone + proton + Nicotinamide adenine dinucleotide phosphate - reduced in the cytoplasm. glucose 6-phosphate dehydrogenase, encoded by Klebsiella_oxytoca_CHS143__.RAST.CDS.3942.
- D-glucose [periplasm] + Water [periplasm] + Ubiquinone-8 [cytoplasm] => D-gluconate [periplasm] + proton [periplasm] + Ubiquinol-8 [cytoplasm]. Glucose dehydrogenase (ubiquinone-8 as acceptor), periplasmatic, no gene assigned.
- alpha-D-Ribose 1-phosphate <=> alpha-D-Ribose 5-phosphate in the cytoplasm. Phosphopentomutase (EC 5.4.2.-, 5.4.2.2, 5.4.2.7), encoded by Klebsiella_oxytoca_CHS143__.RAST.CDS.1104.
- ATP + alpha-D-Ribose 5-phosphate <=> AMP + proton + 5-Phospho-alpha-D-ribose 1-diphosphate in the cytoplasm. Phosphoribosylpyrophosphate Synthetase (EC 2.7.6.1), encoded by Klebsiella_oxytoca_CHS143__.RAST.CDS.3817.
- ATP + D-ribose => ADP + proton + alpha-D-Ribose 5-phosphate in the cytoplasm. Ribokinase (EC 2.7.1.15), encoded by Klebsiella_oxytoca_CHS143__.RAST.CDS.5144 or Klebsiella_oxytoca_CHS143__.RAST.CDS.5789 or Klebsiella_oxytoca_CHS143__.RAST.CDS.119 or Klebsiella_oxytoca_CHS143__.RAST.CDS.1932 or Klebsiella_oxytoca_CHS143__.RAST.CDS.1559.
- ATP + D-ribulose => ADP + proton + D-ribulose 5-phosphate(2-) in the cytoplasm. D-Ribulokinase (EC 2.7.1.47), encoded by Klebsiella_oxytoca_CHS143__.RAST.CDS.1212 or Klebsiella_oxytoca_CHS143__.RAST.CDS.4242.
- ATP + L-Ribulose => ADP + proton + L-Ribulose 5-phosphate in the cytoplasm. L-ribulokinase (L-ribulose) (EC 2.7.1.16), encoded by Klebsiella_oxytoca_CHS143__.RAST.CDS.1212.
- Nicotinamide adenine dinucleotide + xylitol <=> proton + Nicotinamide adenine dinucleotide - reduced + D-xylulose in the cytoplasm. Xylitol Dehydrogenase (D-Xyulose-Forming) (EC 1.1.1.9), encoded by Klebsiella_oxytoca_CHS143__.RAST.CDS.2008.
- ATP + D-xylulose => ADP + proton + D-xylulose 5-phosphate(2-) in the cytoplasm. Xylulokinase (EC 2.7.1.17), encoded by Klebsiella_oxytoca_CHS143__.RAST.CDS.5139 or Klebsiella_oxytoca_CHS143__.RAST.CDS.3337 or Klebsiella_oxytoca_CHS143__.RAST.CDS.353 or Klebsiella_oxytoca_CHS143__.RAST.CDS.4237.